Pathway: Protein export - Kangiella aquimarina
KEGG pathway kam03060
Organism: Kangiella aquimarina (Prokaryotes > Bacteria > other Gammaproteobacteria > Kangiella)
Derived from the reference map by orthology, which does not show that the pathway is active here.
Only part of this genome's gene assignments is listed here.
Class: Genetic Information Processing > Folding, sorting and degradation

Genes:
* ffs (SR900_09420): signal recognition particle 4.5S RNA [K01983]
* secA (SR900_11135): preprotein translocase subunit SecA [K03070; EC 7.4.2.8]
* secB (SR900_03490): preprotein translocase subunit SecB [K03071]
* secD (SR900_09215): preprotein translocase subunit SecD [K03072]
* secE (SR900_12470): preprotein translocase subunit SecE [K03073]
* secF (SR900_09210): preprotein translocase subunit SecF [K03074]
* secG (SR900_03190): preprotein translocase subunit SecG [K03075]
* secY (SR900_12305): preprotein translocase subunit SecY [K03076]
* lepB (SR900_10875): signal peptidase I [K03100; EC 3.4.21.89]
* lspA (SR900_09760): signal peptidase II [K03101; EC 3.4.23.36]
* ffh (SR900_10500): signal recognition particle protein [K03106; EC 3.6.5.4]
* ftsY (SR900_02180): fused signal recognition particle receptor [K03110]
* tatA (SR900_03635): sec-independent protein translocase protein TatA [K03116]
* tatB (SR900_03630): sec-independent protein translocase protein TatB [K03117]
* tatC (SR900_03625): sec-independent protein translocase protein TatC [K03118]
* yajC (SR900_09220): preprotein translocase subunit YajC [K03210]
* yidC (SR900_01830): YidC/Oxa1 family membrane protein insertase [K03217]
